inositol phosphate metabolic pathway
Canis lupus familiaris, Rat Genome Database Pathway Ontology annotations

Those metabolic reactions involved in the synthesis, utilization and/or degradation of inositol phosphate, which represents all of the possible phosphorylated states of inositol. Inositol phosphates have many important cellular functions.

Identifier: PW:0000154
Parent terms: is a carbohydrate metabolic pathway
Evidence codes: ISO sequence orthology

Genes annotated directly: ISO from SMPDB (14):
- IMPA1 (inositol monophosphatase 1)
- INPP1 (inositol polyphosphate-1-phosphatase)
- INPP4A (inositol polyphosphate-4-phosphatase type I A)
- INPP4B (inositol polyphosphate-4-phosphatase type II B)
- INPP5J (inositol polyphosphate-5-phosphatase J)
- IP6K1 (inositol hexakisphosphate kinase 1)
- IPMK (inositol polyphosphate multikinase)
- IPPK (inositol-pentakisphosphate 2-kinase)
- ISYNA1 (inositol-3-phosphate synthase 1)
- ITPK1 (inositol-tetrakisphosphate 1-kinase)
- ITPKA (inositol-trisphosphate 3-kinase A)
- MINPP1 (multiple inositol-polyphosphate phosphatase 1)
- NUDT3 (nudix hydrolase 3)
- PPIP5K1 (diphosphoinositol pentakisphosphate kinase 1)
